MapMan bin: External stimuli response > pathogen > pattern-triggered immunity (PTI) network > bacterial elicitor response > FLS2-BAK1 flagellin receptor complex > flagellin receptor protein kinase component (FLS2)
Species: Oryza sativa ssp. indica
Database: MapMan bin assignment (PLAZA 5.0)
Identifier: 26.9.1.1.1.1
Parent bin: External stimuli response > pathogen > pattern-triggered immunity (PTI) network > bacterial elicitor response > FLS2-BAK1 flagellin receptor complex

Genes assigned to this bin (1):
- OsR498G0409289200.01
